Ubiquinone biosynthesis in Bombyx mandarina

Class: Cofactor biosynthesis. Proteins placed by automatic annotation (unreviewed entries).

Member: 2-methoxy-6-polyprenyl-1,4-benzoquinol methylase (EC 2.1.1.201). Genes: LOC114246307 (A0A6J2K2Q4)
  a 2-methoxy-6-(all-trans-polyprenyl)benzene-1,4-diol + S-adenosyl-L-methionine = a 5-methoxy-2-methyl-3-(all-trans-polyprenyl)benzene-1,4-diol + S-adenosyl-L-homocysteine + H(+) [RHEA:28286]
Member: 3-demethylubiquinol 3-O-methyltransferase (EC 2.1.1.64); polyprenyldihydroxybenzoate methyltransferase (EC 2.1.1.114). Genes: LOC114245597 (A0A6J2JXR9)
  a 3-demethylubiquinol + S-adenosyl-L-methionine = a ubiquinol + S-adenosyl-L-homocysteine + H(+) [RHEA:44380]
  a 3-demethylubiquinone + S-adenosyl-L-methionine = a ubiquinone + S-adenosyl-L-homocysteine [RHEA:81215]
  a 3,4-dihydroxy-5-(all-trans-polyprenyl)benzoate + S-adenosyl-L-methionine = a 4-hydroxy-3-methoxy-5-(all-trans-polyprenyl)benzoate + S-adenosyl-L-homocysteine + H(+) [RHEA:44452]
Member: 4-hydroxybenzoate polyprenyltransferase (EC 2.5.1.39). Genes: LOC114242812 (A0A6J2JLI1)
  an all-trans-polyprenyl diphosphate + 4-hydroxybenzoate = a 4-hydroxy-3-(all-trans-polyprenyl)benzoate + diphosphate [RHEA:44504]
  all-trans-decaprenyl diphosphate + 4-hydroxybenzoate = 4-hydroxy-3-(all-trans-decaprenyl)benzoate + diphosphate [RHEA:44564]
  all-trans-nonaprenyl diphosphate + 4-hydroxybenzoate = 4-hydroxy-3-(all-trans-nonaprenyl)benzoate + diphosphate [RHEA:17709]
Member: 3-demethoxyubiquinol 3-hydroxylase (EC 1.14.99.60). Genes: LOC114250681 (A0A6J2KDQ5)
  a 5-methoxy-2-methyl-3-(all-trans-polyprenyl)benzene-1,4-diol + AH2 + O2 = a 3-demethylubiquinol + A + H2O [RHEA:50908]
Member: 4-hydroxy-3-methoxy-5-polyprenylbenzoate decarboxylase (EC 4.1.1.130). Genes: LOC114247179 (A0A6J2K2G9)
  a 4-hydroxy-3-methoxy-5-(all-trans-polyprenyl)benzoate + H(+) = a 2-methoxy-6-(all-trans-polyprenyl)phenol + CO2 [RHEA:81179]
Member: 2-methoxy-6-polyprenylphenol 4-hydroxylase (EC 1.14.15.46); 4-hydroxy-3-polyprenylbenzoate 5-hydroxylase (EC 1.14.15.45). Genes: LOC114247814 (A0A6J2K406)
  a 2-methoxy-6-(all-trans-polyprenyl)phenol + 2 reduced [2Fe-2S]-[ferredoxin] + O2 + 2 H(+) = a 2-methoxy-6-(all-trans-polyprenyl)benzene-1,4-diol + 2 oxidized [2Fe-2S]-[ferredoxin] + H2O [RHEA:81183]
  a 4-hydroxy-3-(all-trans-polyprenyl)benzoate + 2 reduced [2Fe-2S]-[ferredoxin] + O2 + 2 H(+) = a 3,4-dihydroxy-5-(all-trans-polyprenyl)benzoate + 2 oxidized [2Fe-2S]-[ferredoxin] + H2O [RHEA:81195]
Other members. Genes: LOC114247498 (A0A6J2K7M5)
